LPS core biosynthesis in Rheinheimera salexigens

Class: Bacterial outer membrane biogenesis. Proteins placed by automatic annotation (unreviewed entries).

Member: lipid IVA 3-deoxy-D-manno-octulosonic acid transferase (EC 2.4.99.12). Genes: BI198_10690 (A0A1E7Q7B0)
  lipid IVA (E. coli) + CMP-3-deoxy-beta-D-manno-octulosonate = alpha-Kdo-(2->6)-lipid IVA (E. coli) + CMP + H(+) [RHEA:28066]
Member: 3-deoxy-D-manno-octulosonic acid kinase (EC 2.7.1.166); lipid IVA 3-deoxy-D-manno-octulosonic acid transferase (EC 2.4.99.12). Genes: kdkA (BI198_03925, A0A1E7Q3S8)
  an alpha-Kdo-(2->6)-lipid IVA + ATP = a 4-O-phospho-alpha-Kdo-(2->6)-lipid IVA + ADP + H(+) [RHEA:74271]
  lipid IVA (E. coli) + CMP-3-deoxy-beta-D-manno-octulosonate = alpha-Kdo-(2->6)-lipid IVA (E. coli) + CMP + H(+) [RHEA:28066]
